MapMan bin: Carbohydrate metabolism > nucleotide sugar biosynthesis > UDP-N-acetylglucosamine synthesis > de novo biosynthesis > N-acetylglucosamine-phosphate mutase
Species: Ostreococcus lucimarinus
Database: MapMan bin assignment (Mercator4 X4, Ensembl Plants 39)
Identifier: 3.8.9.1.3
Parent bin: Carbohydrate metabolism > nucleotide sugar biosynthesis > UDP-N-acetylglucosamine synthesis > de novo biosynthesis

Genes assigned to this bin (1):
- OSTLU_40572 (hypothetical protein)
